A KEGG organism pathway
Organism: Ferroglobus placidus (Prokaryotes > Archaea > Methanobacteriota > Ferroglobus)
Genes are placed on KEGG's reference pathway by orthology. The organism may not use every step.

## Reactions
- beta-Alanine => D-4'-Phosphopantothenate. ATP + (R)-4-Phosphopantoate + beta-Alanine <=> AMP + Diphosphate + D-4'-Phosphopantothenate (R09379, EC 6.3.2.36). Catalysed by 4-phosphopantoate---beta-alanine ligase: Ferp_1528.
- L-Aspartate => beta-Alanine. L-Aspartate <=> beta-Alanine + CO2 (R00489, EC 4.1.1.11). Catalysed by tyrosine decarboxylase / aspartate 1-decarboxylase: Ferp_1624.

This pathway is beta-Alanine metabolism - Ferroglobus placidus.
KEGG pathway fpl00410
Class: Metabolism > Metabolism of other amino acids
